Prephenate biosynthesis in Neomoorella humiferrea

Class: Metabolic intermediate biosynthesis. Proteins placed by automatic annotation (unreviewed entries).

Sub-pathway: prephenate from chorismate
Step 1 of 1: chorismate mutase (EC 5.4.99.5). Genes: aroH (MOHU_06800, A0A2T0AVI2)
  chorismate = prephenate [RHEA:13897]
